A KEGG organism pathway
Organism: Bacterioplanes sanyensis (Prokaryotes > Bacteria > other Gammaproteobacteria > Bacterioplanes)
Derived from the reference map by orthology, which does not show that the pathway is active here.

Reactions
Urea => Urea-1-carboxylate. ATP + Urea + HCO3- <=> ADP + Orthophosphate + Urea-1-carboxylate (R00774, EC 6.3.4.6). Catalysed by urea/guanidine carboxylase: uca (CHH28_05045).
Urea-1-carboxylate => CO2. Urea-1-carboxylate + H2O <=> 2 CO2 + 2 Ammonia (R00005, EC 3.5.1.54). Catalysed by allophanate hydrolase: atzF (CHH28_05040).
ATP + Guanidine + HCO3- <=> ADP + Orthophosphate + Carboxyguanidine (R13626, EC 6.3.4.26). Catalysed by urea/guanidine carboxylase: uca.

The pathway described above: Atrazine degradation - Bacterioplanes sanyensis
KEGG pathway bsan00791
Class: Metabolism > Xenobiotics biodegradation and metabolism
